A KEGG organism pathway
Organism: Lutimonas zeaxanthinifaciens (Prokaryotes > Bacteria > Bacteroidota > Lutimonas)
Projected from a reference pathway through KEGG orthologs, so not all of it need apply to this organism.

## Reactions
- 3-Oxoadipyl-CoA => Succinyl-CoA + Acetyl-CoA. Succinyl-CoA + Acetyl-CoA <=> CoA + 3-Oxoadipyl-CoA (R00829, EC 2.3.1.16). Catalysed by acetyl-CoA acyltransferase: QZH61_08920.
- 3-Hydroxypimeloyl-CoA => 3-Oxopimeloyl-CoA. 3-Hydroxypimeloyl-CoA + NAD+ <=> 3-Oxopimeloyl-CoA + NADH + H+ (R05305, EC 1.1.1.35). Catalysed by 3-hydroxyacyl-CoA dehydrogenase: QZH61_08915.
- 3-Oxopimeloyl-CoA => Glutaryl-CoA. 3-Oxopimeloyl-CoA + CoA <=> Glutaryl-CoA + Acetyl-CoA (R05586, EC 2.3.1.16). Catalysed by acetyl-CoA acyltransferase: QZH61_08920.
- Glutaryl-CoA => Crotonoyl-CoA. Glutaryl-CoA + Electron-transferring flavoprotein <=> Crotonoyl-CoA + Reduced electron-transferring flavoprotein + CO2 (R02488, EC 1.3.8.6). Catalysed by glutaryl-CoA dehydrogenase: QZH61_00170.
- (S)-3-Hydroxybutanoyl-CoA => Acetoacetyl-CoA. (S)-3-Hydroxybutanoyl-CoA + NADP+ <=> Acetoacetyl-CoA + NADPH + H+ (R01976, EC 1.1.1.157). Catalysed by 3-hydroxybutyryl-CoA dehydrogenase: QZH61_08945, QZH61_14285.
- Acetoacetyl-CoA => Acetyl-CoA. 2 Acetyl-CoA <=> CoA + Acetoacetyl-CoA (R00238, EC 2.3.1.16, 2.3.1.9). Catalysed by acetyl-CoA C-acetyltransferase: QZH61_07125; acetyl-CoA acyltransferase: QZH61_08920.
- Glutaconyl-1-CoA => Crotonoyl-CoA. Glutaconyl-1-CoA <=> Crotonoyl-CoA + CO2 (R03028, EC 1.3.8.6, 7.2.4.5). Catalysed by carboxybiotin decarboxylase: QZH61_13260; glutaconyl-CoA/methylmalonyl-CoA decarboxylase subunit gamma: QZH61_13255.

The pathway described above: Benzoate degradation - Lutimonas zeaxanthinifaciens
KEGG pathway luy00362
Class: Metabolism > Xenobiotics biodegradation and metabolism
